Cofactor and Prosthetic Group Biosynthesis in Pontibacillus marinus BH030004 DSM 16465
Subsystem of EMBL GEMs Pontibacillus marinus BH030004 DSM 16465, a genome-scale metabolic model of Pontibacillus marinus BH030004 DSM 16465. It holds 96 reactions and 93 genes.
The model file names no subsystems; reactions are grouped by the subsystem or pathway that their identifiers have in BiGG, VMH, KEGG or MetaCyc, so a group may be only a fragment of its pathway.

1. Acyl-carrier protein synthase (ACPS1), EC 2.7.8.7
   Apoprotein + Coenzyme A → Acyl carrier protein + H+ + Adenosine 3',5'-bisphosphate  (cytosol)
   Genes: WP_027446716.1

2. 4-aminobenzoate synthase (ADCL), EC 4.1.3.38
   4-amino-4-deoxychorismate → 4-Aminobenzoate + H+ + Pyruvate  (cytosol)
   Genes: WP_027446864.1

3. 1-deoxy-D-xylulose 5-phosphate synthase (DXPS), EC 2.2.1.7
   Glyceraldehyde 3-phosphate + H+ + Pyruvate → CO2 + 1-deoxy-D-xylulose 5-phosphate  (cytosol)
   Genes: WP_027448548.1

4. 1-deoxy-D-xylulose reductoisomerase (DXPRIi), EC 1.1.1.267
   1-deoxy-D-xylulose 5-phosphate + H+ + Nicotinamide adenine dinucleotide phosphate - reduced → 2-C-methyl-D-erythritol 4-phosphate + Nicotinamide adenine dinucleotide phosphate  (cytosol)
   Genes: WP_027448322.1

5. 2-C-methyl-D-erythritol 4-phosphate cytidylyltransferase (MEPCT), EC 2.7.7.60
   2-C-methyl-D-erythritol 4-phosphate + CTP + H+ → 4-(cytidine 5'-diphospho)-2-C-methyl-D-erythritol + Diphosphate  (cytosol)

6. 4-(cytidine 5'-diphospho)-2-C-methyl-D-erythritol kinase (CDPMEK), EC 2.7.1.148
   4-(cytidine 5'-diphospho)-2-C-methyl-D-erythritol + ATP → 2-phospho-4-(cytidine 5'-diphospho)-2-C-methyl-D-erythritol + ADP + H+  (cytosol)
   Genes: WP_027447153.1

7. 2-C-methyl-D-erythritol 2,4-cyclodiphosphate synthase (MECDPS), EC 4.6.1.12
   2-phospho-4-(cytidine 5'-diphospho)-2-C-methyl-D-erythritol → 2-C-methyl-D-erythritol 2,4-cyclodiphosphate + CMP  (cytosol)
   Genes: WP_027446562.1

8. 2C-methyl-D-erythritol 2,4 cyclodiphosphate dehydratase (MECDPDH2)
   2-C-methyl-D-erythritol 2,4-cyclodiphosphate + Nicotinamide adenine dinucleotide - reduced → 1-hydroxy-2-methyl-2-(E)-butenyl 4-diphosphate + H2O + Nicotinamide adenine dinucleotide  (cytosol)
   Genes: WP_027448064.1

9. 1-hydroxy-2-methyl-2-(E)-butenyl 4-diphosphate reductase (dmpp) (DMPPS), EC 1.17.1.2
   H+ + 1-hydroxy-2-methyl-2-(E)-butenyl 4-diphosphate + Nicotinamide adenine dinucleotide - reduced → Dimethylallyl diphosphate + H2O + Nicotinamide adenine dinucleotide  (cytosol)
   Genes: WP_027448058.1 or WP_036842915.1

10. Dimethylallyltranstransferase (DMATT), EC 2.5.1.1
   Dimethylallyl diphosphate + Isopentenyl diphosphate → Geranyl diphosphate + Diphosphate  (cytosol)
   Genes: WP_027448410.1 or WP_051255253.1

11. Geranyltranstransferase (GRTT), EC 2.5.1.10
   Geranyl diphosphate + Isopentenyl diphosphate → Farnesyl diphosphate + Diphosphate  (cytosol)
   Genes: WP_051255253.1

12. Octaprenyl pyrophosphate synthase (OCTDPS), EC 2.5.1.90
   Farnesyl diphosphate + 5 Isopentenyl diphosphate → All-trans-Octaprenyl diphosphate + 5 Diphosphate  (cytosol)

13. 1,4-dihydroxy-2-naphthoate octaprenyltransferase (DHNAOT)
   1,4-Dihydroxy-2-naphthoate + All-trans-Octaprenyl diphosphate → 2-Demethylmenaquinone 8 + CO2 + H+ + Diphosphate  (cytosol)

14. S-adenosylmethione:2-demethylmenaquinone methyltransferase (AMMQT8_2)
   2-Demethylmenaquinone 8 + S-Adenosyl-L-methionine → S-Adenosyl-L-homocysteine + H+ + Menaquinone 8  (cytosol)
   Genes: WP_027445700.1

15. Isopentenyl-diphosphate D-isomerase (IPDDI), EC 5.3.3.2
   Isopentenyl diphosphate ⇌ Dimethylallyl diphosphate  (cytosol)
   Genes: WP_027446789.1

16. 1-hydroxy-2-methyl-2-(E)-butenyl 4-diphosphate reductase (ipdp) (IPDPS), EC 1.17.1.2
   H+ + 1-hydroxy-2-methyl-2-(E)-butenyl 4-diphosphate + Nicotinamide adenine dinucleotide - reduced → H2O + Isopentenyl diphosphate + Nicotinamide adenine dinucleotide  (cytosol)
   Genes: WP_027448058.1 or WP_036842915.1

17. Pyridoxine 5'-phosphate synthase (PDX5PS)
   1-deoxy-D-xylulose 5-phosphate + Nicotinamide adenine dinucleotide + O-Phospho-4-hydroxy-L-threonine → CO2 + H+ + 2 H2O + Nicotinamide adenine dinucleotide - reduced + Pyridoxine 5'-phosphate + Phosphate  (cytosol)
   Genes: WP_027445240.1

18. Pyridoxine 5'-phosphate oxidase (PDX5POi), EC 1.4.3.5
   O2 + Pyridoxine 5'-phosphate → Hydrogen peroxide + Pyridoxal 5'-phosphate  (cytosol)
   Genes: WP_027446717.1

19. D-alanine transaminase (ALATA_D2)
   D-Alanine + Pyridoxal 5'-phosphate → Pyridoxamine 5'-phosphate + Pyruvate  (cytosol)
   Genes: WP_027448503.1

20. Hypothetical enyme (HYPOE), EC 3.1.3.74
   H2O + Pyridoxamine 5'-phosphate → Phosphate + Pyridoxamine  (cytosol)
   Genes: WP_027445938.1

21. Pyridoxamine kinase (PYDAMK), EC 2.7.1.35
   ATP + Pyridoxamine → ADP + H+ + Pyridoxamine 5'-phosphate  (cytosol)

22. Pyridoxamine 5'-phosphate oxidase (PYAM5PO), EC 1.4.3.5
   H2O + O2 + Pyridoxamine 5'-phosphate → Hydrogen peroxide + Ammonium + Pyridoxal 5'-phosphate  (cytosol)
   Genes: WP_027446717.1

23. Alanine transaminase (ALATA_L2)
   L-Alanine + Pyridoxal 5'-phosphate → Pyridoxamine 5'-phosphate + Pyruvate  (cytosol)
   Genes: WP_027448503.1

24. Pyridoxal 5-phosphate phosphatase (PYDXPP), EC 3.1.3.74
   H2O + Pyridoxal 5'-phosphate → Phosphate + Pyridoxal  (cytosol)
   Genes: WP_027445938.1 or WP_027447320.1 or WP_027448105.1 or WP_027448407.1

25. Pyridoxal kinase (PYDXK), EC 2.7.1.35
   ATP + Pyridoxal → ADP + H+ + Pyridoxal 5'-phosphate  (cytosol)

26. Pyridoxine 5-phosphate phosphatase (PDXPP), EC 3.1.3.74
   H2O + Pyridoxine 5'-phosphate → Phosphate + Pyridoxine  (cytosol)
   Genes: WP_027445938.1 or WP_027448105.1

27. 5-amino-6-(5-phosphoribosylamino)uracil reductase (APRAUR), EC 1.1.1.193
   5-Amino-6-(5'-phosphoribosylamino)uracil + H+ + Nicotinamide adenine dinucleotide phosphate - reduced → 5-Amino-6-(5'-phosphoribitylamino)uracil + Nicotinamide adenine dinucleotide phosphate  (cytosol)
   Genes: WP_036842121.1

28. Pyrimidine phosphatase (PMDPHT), EC 3.1.3.-
   5-Amino-6-(5'-phosphoribitylamino)uracil + H2O → 4-(1-D-Ribitylamino)-5-aminouracil + Phosphate  (cytosol)

29. Riboflavin synthase (RBFSa), EC 2.5.1.78
   4-(1-D-Ribitylamino)-5-aminouracil + 3,4-dihydroxy-2-butanone 4-phosphate → 6,7-Dimethyl-8-(1-D-ribityl)lumazine + 2 H2O + Phosphate  (cytosol)
   Genes: WP_027446647.1 and WP_027446649.1

30. Riboflavin synthase (RBFSb), EC 2.5.1.9
   2 6,7-Dimethyl-8-(1-D-ribityl)lumazine → 4-(1-D-Ribitylamino)-5-aminouracil + Riboflavin  (cytosol)
   Genes: WP_027446647.1 and WP_027446649.1

31. Riboflavin kinase (RBFK), EC 2.7.1.26
   ATP + Riboflavin → ADP + FMN + H+  (cytosol)
   Genes: WP_027448334.1

32. FMN adenylyltransferase (FMNAT), EC 2.7.7.2
   ATP + FMN + H+ → Flavin adenine dinucleotide oxidized + Diphosphate  (cytosol)
   Genes: WP_027448334.1

33. FMN reductase (FMNRx), EC 1.5.1.42
   FMN + H+ + Nicotinamide adenine dinucleotide - reduced → Reduced FMN + Nicotinamide adenine dinucleotide  (cytosol)
   Genes: WP_027448120.1

34. Aspartate 1-decarboxylase (ASP1DC), EC 4.1.1.15
   L-Aspartate + H+ → Beta-Alanine + CO2  (cytosol)
   Genes: WP_027447185.1 or WP_027448364.1

35. Pantothenate synthase (PANTS), EC 6.3.2.1
   Beta-Alanine + ATP + (R)-Pantoate → AMP + H+ + (R)-Pantothenate + Diphosphate  (cytosol)
   Genes: WP_027447184.1

36. Pantothenate kinase (PNTK), EC 2.7.1.33
   ATP + (R)-Pantothenate → D-4'-Phosphopantothenate + ADP + H+  (cytosol)
   Genes: WP_027445795.1 or WP_027447704.1

37. L-aspartate oxidase (ASPO6), EC 1.4.3.16
   L-Aspartate + O2 → H+ + Hydrogen peroxide + Iminoaspartate  (cytosol)
   Genes: WP_027447457.1

38. Quinolinate synthase (QULNS), EC 2.5.1.72
   Dihydroxyacetone phosphate + Iminoaspartate → 2 H2O + Phosphate + Quinolinate  (cytosol)
   Genes: WP_027447455.1

39. Nicotinate-nucleotide diphosphorylase (carboxylating) (NNDPR), EC 2.4.2.19
   2 H+ + 5-Phospho-alpha-D-ribose 1-diphosphate + Quinolinate → CO2 + Nicotinate D-ribonucleotide + Diphosphate  (cytosol)
   Genes: WP_027447456.1

40. Cyclic pyranopterin monophosphate synthase (CPMPS), EC 4.1.99.18
   GTP + H2O → Cyclic pyranopterin monophosphate + Diphosphate  (cytosol)

41. Molybdopterin synthase (MPTS)
   Cyclic pyranopterin monophosphate + Cu2+ + 2 MoaD Protein with thiocarboxylate → 5 H+ + 2 MoaD Protein with carboxylate + Molybdopterin  (cytosol)
   Genes: WP_027448100.1 and WP_027448101.1

42. Molybdopterin synthase sulfurylase (MPTSS)
   ATP + H+ + MoaD Protein with carboxylate → MoaD Protein with bound AMP + Diphosphate  (cytosol)
   Genes: WP_027446849.1

43. MoaD sulfuration (nadh, assumed) (MOADSUx)
   IscS with bound sulfur + MoaD Protein with bound AMP + Nicotinamide adenine dinucleotide - reduced → AMP + IscS sulfur acceptor protein + MoaD Protein with thiocarboxylate + Nicotinamide adenine dinucleotide  (cytosol)
   Genes: WP_027446854.1 and WP_027448100.1

44. ISC Cysteine desulfuration (ICYSDS)
   L-Cysteine + IscS sulfur acceptor protein → L-Alanine + IscS with bound sulfur  (cytosol)
   Genes: WP_027446854.1

45. Molybdopterin adenylyltransferase (MPTAT), EC 2.7.7.75
   ATP + H+ + Molybdopterin → Adenylated molybdopterin + Diphosphate  (cytosol)
   Genes: WP_027447613.1

46. Bis-molybdenum cofactor synthase (BMOCOS)
   Molybdenum cofactor + Adenylated molybdopterin → AMP + Bis-molybdenum cofactor + Cu2+  (cytosol)
   Genes: WP_027447287.1

47. Bis-molybdopterin guanine dinucleotide synthase (single GDP) (BMOGDS1)
   Bis-molybdenum cofactor + GTP + H+ → Bis-molybdopterin mono-guanine dinucleotide + Diphosphate  (cytosol)
   Genes: WP_036843749.1

48. Bis-molybdopterin guanine dinucleotide synthase (BMOGDS2)
   Bis-molybdopterin mono-guanine dinucleotide + GTP + H+ → Bis-molybdopterin guanine dinucleotide + Diphosphate  (cytosol)
   Genes: WP_036843749.1

49. Molybdenum cofactor synthase (MOCOS)
   2 H+ + Molybdate + Adenylated molybdopterin → AMP + Cu2+ + H2O + Molybdenum cofactor  (cytosol)
   Genes: WP_027447287.1

50. 3,4-Dihydroxy-2-butanone-4-phosphate synthase (DB4PS), EC 4.1.99.12
   D-Ribulose 5-phosphate → 3,4-dihydroxy-2-butanone 4-phosphate + Formate + H+  (cytosol)
   Genes: WP_027446648.1

51. Dihydrofolate synthase (DHFS), EC 6.3.2.17
   ATP + Dihydropteroate + L-Glutamate → ADP + 7,8-Dihydrofolate + H+ + Phosphate  (cytosol)
   Genes: WP_027448850.1

52. Dihydrofolate reductase (DHFR), EC 1.5.1.3
   7,8-Dihydrofolate + H+ + Nicotinamide adenine dinucleotide phosphate - reduced ⇌ Nicotinamide adenine dinucleotide phosphate + 5,6,7,8-Tetrahydrofolate  (cytosol)
   Genes: WP_027447025.1

53. Erythrose 4-phosphate dehydrogenase (E4PD), EC 1.2.1.72
   D-Erythrose 4-phosphate + H2O + Nicotinamide adenine dinucleotide ⇌ 4-Phospho-D-erythronate + 2 H+ + Nicotinamide adenine dinucleotide - reduced  (cytosol)

54. Erythronate 4-phosphate (4per) dehydrogenase (PERD), EC 1.1.1.290
   4-Phospho-D-erythronate + Nicotinamide adenine dinucleotide ⇌ H+ + Nicotinamide adenine dinucleotide - reduced + 2-Oxo-3-hydroxy-4-phosphobutanoate  (cytosol)

55. O-Phospho-4-hydroxy-L-threonine:2-oxoglutarate aminotransferase (OHPBAT), EC 2.6.1.52
   L-Glutamate + 2-Oxo-3-hydroxy-4-phosphobutanoate ⇌ 2-Oxoglutarate + O-Phospho-4-hydroxy-L-threonine  (cytosol)
   Genes: WP_027448579.1

56. GTP cyclohydrolase I (GTPCI), EC 3.5.4.16
   GTP + H2O → 2-Amino-4-hydroxy-6-(erythro-1,2,3-trihydroxypropyl)dihydropteridine triphosphate + Formate + H+  (cytosol)
   Genes: WP_027445682.1 or WP_027446971.1 or WP_051254945.1

57. Dihydroneopterin triphosphate pyrophosphatase (DNTPPA), EC 3.6.1.67
   2-Amino-4-hydroxy-6-(erythro-1,2,3-trihydroxypropyl)dihydropteridine triphosphate + H2O → Dihydroneopterin monophosphate + H+ + Diphosphate  (cytosol)
   Genes: WP_027445301.1 or WP_027446811.1 or WP_027446930.1 or WP_027447688.1 or WP_027448886.1 or WP_051255152.1 or WP_081672965.1

58. Dihydroneopterin monophosphate dephosphorylase (DNMPPA), EC 3.6.1.-
   Dihydroneopterin monophosphate + H2O → Dihydroneopterin + Phosphate  (cytosol)
   Genes: WP_027446113.1 or WP_027446811.1 or WP_027447688.1 or WP_081672965.1

59. GTP diphosphokinase (GTPDPK), EC 2.7.6.5
   ATP + GTP → AMP + Guanosine 3'-diphosphate 5'-triphosphate + H+  (cytosol)
   Genes: WP_027448799.1 or WP_081673080.1

60. Guanosine 3'-diphosphate 5'-triphosphate 3'-diphosphatase (GDPTPDP), EC 3.1.7.2
   Guanosine 3'-diphosphate 5'-triphosphate + H2O → GTP + Diphosphate  (cytosol)

61. Hydroxyethylthiazole kinase (HETZK), EC 2.7.1.50
   4-Methyl-5-(2-hydroxyethyl)-thiazole + ATP → 4-Methyl-5-(2-phosphoethyl)-thiazole + ADP + H+  (cytosol)
   Genes: WP_027445313.1

62. Thiamine-phosphate diphosphorylase (TMPPP), EC 2.5.1.3
   2-Methyl-4-amino-5-hydroxymethylpyrimidine diphosphate + 4-Methyl-5-(2-phosphoethyl)-thiazole + H+ → Diphosphate + Thiamin monophosphate  (cytosol)
   Genes: WP_027445315.1 or WP_027445805.1

63. Thiamine-phosphate kinase (TMPK), EC 2.7.4.16
   ATP + Thiamin monophosphate → ADP + Thiamine diphosphate  (cytosol)

64. Hydroxymethylpyrimidine kinase (ATP) (HMPK1), EC 2.7.1.49
   4-Amino-5-hydroxymethyl-2-methylpyrimidine + ATP → 4-Amino-2-methyl-5-phosphomethylpyrimidine + ADP + H+  (cytosol)
   Genes: WP_027445314.1 or WP_027448406.1

65. Phosphomethylpyrimidine kinase (PMPK), EC 2.7.4.7
   4-Amino-2-methyl-5-phosphomethylpyrimidine + ATP → 2-Methyl-4-amino-5-hydroxymethylpyrimidine diphosphate + ADP  (cytosol)
   Genes: WP_027445314.1 or WP_027448406.1

66. 2-Methyl-4-amino-5-hydroxymethylpyrimidine diphosphatase (2MAHMP)
   2-Methyl-4-amino-5-hydroxymethylpyrimidine diphosphate + H2O → 4-Amino-2-methyl-5-phosphomethylpyrimidine + H+ + Phosphate  (cytosol)
   Genes: WP_027448407.1

67. Isochorismate synthase (ICHORS), EC 5.4.4.2
   Chorismate ⇌ Isochorismate  (cytosol)
   Genes: WP_027447035.1

68. 3-methyl-2-oxobutanoate hydroxymethyltransferase (MOHMT), EC 2.1.2.11
   3-Methyl-2-oxobutanoate + H2O + 5,10-Methylenetetrahydrofolate → 2-Dehydropantoate + 5,6,7,8-Tetrahydrofolate  (cytosol)
   Genes: WP_027447183.1

69. 2-dehydropantoate 2-reductase (DPR), EC 1.1.1.169
   2-Dehydropantoate + H+ + Nicotinamide adenine dinucleotide phosphate - reduced → Nicotinamide adenine dinucleotide phosphate + (R)-Pantoate  (cytosol)
   Genes: WP_027448185.1

70. NAD diphosphatase (NADDP), EC 3.6.1.9
   H2O + Nicotinamide adenine dinucleotide → AMP + 2 H+ + NMN  (cytosol)
   Genes: WP_027446602.1 or WP_051255152.1

71. Nicotinamide-nucleotide adenylyltransferase (NMNAT), EC 2.7.7.18
   ATP + H+ + NMN → Nicotinamide adenine dinucleotide + Diphosphate  (cytosol)
   Genes: WP_027446991.1 or WP_027447540.1

72. NAD kinase (NADK), EC 2.7.1.23
   ATP + Nicotinamide adenine dinucleotide → ADP + H+ + Nicotinamide adenine dinucleotide phosphate  (cytosol)
   Genes: WP_027448021.1

73. NADP phosphatase (NADPPPS), EC 3.1.3.-
   H2O + Nicotinamide adenine dinucleotide phosphate → Nicotinamide adenine dinucleotide + Phosphate  (cytosol)

74. NAD synthase (nh3) (NADS1), EC 6.3.1.5
   ATP + Deamino-NAD+ + Ammonium → AMP + H+ + Nicotinamide adenine dinucleotide + Diphosphate  (cytosol)
   Genes: WP_027445570.1 or WP_027448819.1

75. Nicotinamidase (NNAM), EC 3.5.1.19
   H2O + Nicotinamide → Nicotinate + Ammonium  (cytosol)
   Genes: WP_027445569.1 or WP_027448719.1

76. Phosphopantothenoylcysteine decarboxylase (PPCDC), EC 4.1.1.36
   N-((R)-4-Phosphopantothenoyl)-L-cysteine + H+ → CO2 + Pantetheine 4'-phosphate  (cytosol)
   Genes: WP_027448235.1

77. Pantetheine-phosphate adenylyltransferase (PTPATi), EC 2.7.7.3
   ATP + H+ + Pantetheine 4'-phosphate → Dephospho-CoA + Diphosphate  (cytosol)
   Genes: WP_027448173.1

78. Dephospho-CoA kinase (DPCOAK), EC 2.7.1.24
   ATP + Dephospho-CoA → ADP + Coenzyme A + H+  (cytosol)
   Genes: WP_027447574.1

79. O-succinylbenzoate-CoA synthase (SUCBZS), EC 4.2.1.113
   2-Succinyl-6-hydroxy-2,4-cyclohexadiene-1-carboxylate → H2O + O-Succinylbenzoate  (cytosol)
   Genes: WP_027447030.1

80. O-succinylbenzoate-CoA ligase (SUCBZL), EC 6.2.1.26
   ATP + Coenzyme A + O-Succinylbenzoate → AMP + Diphosphate + O-Succinylbenzoyl-CoA  (cytosol)
   Genes: WP_027447031.1

81. Naphthoate synthase (NPHS), EC 4.1.3.36
   O-Succinylbenzoyl-CoA → Coenzyme A + 1,4-Dihydroxy-2-naphthoate  (cytosol)
   Genes: WP_027447032.1

82. Coproporphyrinogen oxidase (O2 required) (CPPPGO), EC 1.3.3.3
   Coproporphyrinogen III + 2 H+ + O2 → 2 CO2 + 2 H2O + Protoporphyrinogen IX  (cytosol)
   Genes: WP_027446880.1

83. Protoporphyrinogen oxidase (aerobic) (PPPGO), EC 1.3.3.4
   1.5 O2 + Protoporphyrinogen IX → 3 H2O + Protoporphyrin  (cytosol)
   Genes: WP_027447594.1 or WP_027447862.1

84. Ferrochelatase (FCLT), EC 4.99.1.1
   Fe2+ + Protoporphyrin → 2 H+ + Protoheme  (cytosol)

85. Iron-sulfur cluster damage (peroxide, spontaneous) (FESD1s)
   2 [4Fe-4S] iron-sulfur cluster + 2 H+ + Hydrogen peroxide → 2 [3Fe-4S] damaged iron-sulfur cluster + 2 Fe3+ + 2 H2O  (cytosol)
   Genes: none (spontaneous)

86. Iron-sulfur cluster repair (FESR)
   [3Fe-4S] damaged iron-sulfur cluster + Fe2+ → [4Fe-4S] iron-sulfur cluster  (cytosol)
   Genes: WP_027447877.1

87. Glutamate-1-semialdehyde aminotransferase (G1SAT), EC 5.4.3.8
   L-Glutamate 1-semialdehyde ⇌ 5-Amino-4-oxopentanoate  (cytosol)
   Genes: WP_027445278.1 or WP_027447630.1 or WP_027448857.1

88. Porphobilinogen synthase (PPBNGS), EC 4.2.1.24
   2 5-Amino-4-oxopentanoate → H+ + 2 H2O + Porphobilinogen  (cytosol)
   Genes: WP_027448858.1

89. Hydroxymethylbilane synthase (HMBS), EC 4.3.1.8
   H2O + 4 Porphobilinogen → Hydroxymethylbilane + 4 Ammonium  (cytosol)
   Genes: WP_027448860.1

90. Uroporphyrinogen-III synthase (UPP3S), EC 4.2.1.75
   Hydroxymethylbilane → H2O + Uroporphyrinogen III  (cytosol)
   Genes: WP_027448859.1

91. Uroporphyrinogen methyltransferase (UPP3MT), EC 2.1.1.107
   2 S-Adenosyl-L-methionine + Uroporphyrinogen III → 2 S-Adenosyl-L-homocysteine + Dihydrosirohydrochlorin + H+  (cytosol)

92. Sirohydrochlorin dehydrogenase (NAD) (SHCHD2), EC 1.3.1.76
   Dihydrosirohydrochlorin + Nicotinamide adenine dinucleotide → H+ + Nicotinamide adenine dinucleotide - reduced + Sirohydrochlorin  (cytosol)
   Genes: WP_081672870.1

93. Sirohydrochlorin ferrochelatase (SHCHF), EC 4.99.1.4
   Fe2+ + Sirohydrochlorin → 3 H+ + Siroheme  (cytosol)
   Genes: WP_081672870.1

94. Uroporphyrinogen decarboxylase (uroporphyrinogen III) (UPPDC1), EC 4.1.1.37
   4 H+ + Uroporphyrinogen III → 4 CO2 + Coproporphyrinogen III  (cytosol)
   Genes: WP_027447596.1

95. Glutamyl-tRNA reductase (GLUTRR), EC 1.2.1.70
   L-Glutamyl-tRNA(Glu) + H+ + Nicotinamide adenine dinucleotide phosphate - reduced → L-Glutamate 1-semialdehyde + Nicotinamide adenine dinucleotide phosphate + TRNA (Glu)  (cytosol)
   Genes: WP_027448862.1

96. Glutamyl-tRNA synthetase (GLUTRS), EC 6.1.1.24
   ATP + L-Glutamate + TRNA (Glu) → AMP + L-Glutamyl-tRNA(Glu) + Diphosphate  (cytosol)
   Genes: WP_027446561.1

Genes: WP_027448407.1, WP_027446716.1, WP_027446864.1, WP_027448503.1, WP_027445700.1, WP_036842121.1, WP_027447185.1, WP_027448364.1, WP_027447457.1, WP_027447287.1, WP_036843749.1, WP_027447153.1, WP_027446880.1, WP_027446648.1, WP_027447025.1, WP_027448850.1, WP_027448410.1, WP_051255253.1, WP_027448058.1, WP_036842915.1, WP_027446113.1, WP_027446811.1, WP_027447688.1, WP_081672965.1, WP_027445301.1, WP_027446930.1, WP_027448886.1, WP_051255152.1, WP_027447574.1, WP_027448185.1, WP_027448322.1, WP_027448548.1, WP_027447877.1, WP_027448334.1, WP_027448120.1, WP_027445278.1, WP_027447630.1, WP_027448857.1, WP_027448862.1, WP_027446561.1, WP_027445682.1, WP_027446971.1, WP_051254945.1, WP_027448799.1, WP_081673080.1, WP_027445313.1, WP_027448860.1, WP_027445314.1, WP_027448406.1, WP_027445938.1, WP_027447035.1, WP_027446854.1, WP_027446789.1, WP_027448064.1, WP_027446562.1, WP_027448100.1, WP_027447183.1, WP_027447613.1, WP_027448101.1, WP_027446849.1, WP_027446602.1, WP_027448021.1, WP_027445570.1, WP_027448819.1, WP_027446991.1, WP_027447540.1, WP_027445569.1, WP_027448719.1, WP_027447456.1, WP_027447032.1, WP_027448579.1, WP_027447184.1, WP_027446717.1, WP_027445240.1, WP_027448105.1, WP_027445795.1, WP_027447704.1, WP_027448858.1, WP_027448235.1, WP_027447594.1, WP_027447862.1, WP_027448173.1, WP_027447320.1, WP_027447455.1, WP_027446647.1, WP_027446649.1, WP_081672870.1, WP_027447031.1, WP_027447030.1, WP_027445315.1, WP_027445805.1, WP_027448859.1, WP_027447596.1